Pathway: Cysteine and methionine metabolism - Phycodurus eques (leafy seadragon)
KEGG pathway pee00270
Organism: Phycodurus eques (leafy seadragon) (Eukaryotes > Animals > Fishes > other Teleostei)
Projected from a reference pathway through KEGG orthologs, so not all of it need apply to this organism.
Class: Metabolism > Amino acid metabolism

[Methionine salvage pathway (module M00034, complete in this genome)]
Step 1: L-Methionine => S-Adenosyl-L-methionine. Orthophosphate + Diphosphate + S-Adenosyl-L-methionine <=> ATP + L-Methionine + H2O (R00177, EC 2.5.1.6). Catalysed by S-adenosylmethionine synthetase: mat2ab (133399754), mat1a (133409661), mat2aa (133414015), mat2b (133416016).
Step 2: S-Adenosyl-L-methionine => S-Adenosylmethioninamine. S-Adenosyl-L-methionine + H+ <=> S-Adenosylmethioninamine + CO2 (R00178, EC 4.1.1.50). Catalysed by S-adenosylmethionine decarboxylase: amd1 (133416743).
Step 3: S-Adenosylmethioninamine => 5'-Methylthioadenosine. S-Adenosylmethioninamine + Putrescine <=> 5'-Methylthioadenosine + Spermidine (R01920, EC 2.5.1.16). Catalysed by spermidine synthase: srm (133407351).
Step 4: 5'-Methylthioadenosine => 5-Methylthio-D-ribose. Reaction R01401. No gene is listed for this step.
Step 5: 5-Methylthio-D-ribose => S-Methyl-5-thio-D-ribose 1-phosphate. Reaction R04143. No gene is listed for this step.
Alternative to steps 4-5: 5'-Methylthioadenosine => S-Methyl-5-thio-D-ribose 1-phosphate. 5'-Methylthioadenosine + Orthophosphate <=> Adenine + S-Methyl-5-thio-D-ribose 1-phosphate (R01402, EC 2.4.2.28). Catalysed by 5'-methylthioadenosine phosphorylase: mtap (133404222); purine-nucleoside/S-methyl-5'-thioadenosine phosphorylase / adenosine deaminase: lacc1 (133410993).
Step 6: S-Methyl-5-thio-D-ribose 1-phosphate <=> S-Methyl-5-thio-D-ribulose 1-phosphate (R04420, EC 5.3.1.23). Catalysed by methylthioribose-1-phosphate isomerase: mri1 (133404618).
Step 7: S-Methyl-5-thio-D-ribulose 1-phosphate => 2,3-Diketo-5-methylthiopentyl-1-phosphate. S-Methyl-5-thio-D-ribulose 1-phosphate <=> 2,3-Diketo-5-methylthiopentyl-1-phosphate + H2O (R07392, EC 4.2.1.109). Catalysed by methylthioribulose-1-phosphate dehydratase: apip (133399113).
Step 8: 2,3-Diketo-5-methylthiopentyl-1-phosphate => 2-Hydroxy-3-keto-5-methylthiopentenyl-1-phosphate. Reaction R07393. No gene is listed for this step.
Step 9: 2-Hydroxy-3-keto-5-methylthiopentenyl-1-phosphate => 1,2-Dihydroxy-5-(methylthio)pent-1-en-3-one. Reaction R07394. No gene is listed for this step.
Alternative to steps 8-9: 2,3-Diketo-5-methylthiopentyl-1-phosphate => 1,2-Dihydroxy-5-(methylthio)pent-1-en-3-one. 2,3-Diketo-5-methylthiopentyl-1-phosphate + H2O <=> 1,2-Dihydroxy-5-(methylthio)pent-1-en-3-one + Orthophosphate (R07395, EC 3.1.3.77). Catalysed by enolase-phosphatase E1: enoph1 (133414059).
Step 10: 1,2-Dihydroxy-5-(methylthio)pent-1-en-3-one => 4-Methylthio-2-oxobutanoic acid. 1,2-Dihydroxy-5-(methylthio)pent-1-en-3-one + Oxygen <=> 4-Methylthio-2-oxobutanoic acid + Formate (R07364, EC 1.13.11.54). Catalysed by 1,2-dihydroxy-3-keto-5-methylthiopentene dioxygenase: adi1 (133412918).
Step 11: 4-Methylthio-2-oxobutanoic acid => L-Methionine. 4-Methylthio-2-oxobutanoic acid + L-Glutamate <=> L-Methionine + 2-Oxoglutarate (R07396, EC 2.6.1.5). Catalysed by tyrosine aminotransferase: tat (133402626).

[Methionine degradation (module M00035, complete in this genome)]
Step 1: L-Methionine => S-Adenosyl-L-methionine. Reaction R00177 (mat2ab, mat1a, mat2aa, mat2b), as in step 1 of module M00034.
Step 2: S-Adenosyl-L-methionine => S-Adenosyl-L-homocysteine. S-Adenosyl-L-methionine + DNA cytosine <=> S-Adenosyl-L-homocysteine + 5-Methylcytosine in DNA (R04858, EC 2.1.1.37). Catalysed by DNA (cytosine-5)-methyltransferase 1: dnmt1 (133415158); DNA (cytosine-5)-methyltransferase 3: dnmt3ab (133412471), dnmt3aa (133416712).
Step 3: S-Adenosyl-L-homocysteine => L-Homocysteine. S-Adenosyl-L-homocysteine + H2O <=> Adenosine + L-Homocysteine (R00192, EC 3.13.2.1). Catalysed by adenosylhomocysteinase: ahcyl2b (133397409), 133402873, ahcyl1 (133406854), 133408455, ahcy (133408731).
Step 4: L-Serine + L-Homocysteine => L-Cystathionine. L-Serine + L-Homocysteine <=> L-Cystathionine + H2O (R01290, EC 4.2.1.22). Catalysed by cystathionine beta-synthase: cbsa (133412330).

[Further reactions]
L-Cystathionine => L-Homocysteine. L-Cystathionine + H2O <=> L-Homocysteine + Ammonia + Pyruvate (R01286, EC 4.4.1.13). Catalysed by kynurenine---oxoglutarate transaminase / cysteine-S-conjugate beta-lyase / glutamine---phenylpyruvate transaminase: 133406094, 133406551.
L-Homocysteine => L-Methionine. 5-Methyltetrahydrofolate + L-Homocysteine <=> Tetrahydrofolate + L-Methionine (R00946, EC 2.1.1.13). Catalysed by 5-methyltetrahydrofolate--homocysteine methyltransferase: mtr (133417544).
L-Cystathionine <=> L-Cysteine. L-Cystathionine + H2O <=> L-Cysteine + Ammonia + 2-Oxobutanoate (R01001, EC 4.4.1.1). Catalysed by cystathionine gamma-lyase: 133406225.
4-Methylthio-2-oxobutanoic acid => L-Methionine. L-Methionine + H2O + Oxygen <=> 4-Methylthio-2-oxobutanoic acid + Ammonia + Hydrogen peroxide (R00648, EC 1.4.3.2). Catalysed by L-amino-acid oxidase: il4i1 (133405243).
S-Adenosyl-L-methionine => S-Adenosyl-L-homocysteine. S-Adenosyl-L-methionine + Glycine <=> S-Adenosyl-L-homocysteine + Sarcosine (R00367, EC 2.1.1.20). Catalysed by glycine N-methyltransferase: gnmt (133413175).
S-Adenosylmethioninamine => 5'-Methylthioadenosine. S-Adenosylmethioninamine + Spermidine <=> 5'-Methylthioadenosine + Spermine (R02869, EC 2.5.1.22). Catalysed by spermine synthase: sms (133415704).
1,2-Dihydroxy-5-(methylthio)pent-1-en-3-one => 3-(Methylthio)propanoate. 1,2-Dihydroxy-5-(methylthio)pent-1-en-3-one + Oxygen <=> 3-(Methylthio)propanoate + Formate + CO (R07363, EC 1.13.11.53). Catalysed by 1,2-dihydroxy-3-keto-5-methylthiopentene dioxygenase: adi1.
L-Homocysteine => L-Methionine. Betaine + L-Homocysteine <=> N,N-Dimethylglycine + L-Methionine (R02821, EC 2.1.1.5). Catalysed by betaine-homocysteine S-methyltransferase: 133399939, bhmt (133413362).
L-Homocysteine => L-Methionine. S-Methyl-L-methionine + L-Homocysteine <=> 2 L-Methionine (R11063, EC 2.1.1.10). Catalysed by homocysteine S-methyltransferase: zgc:172121 (133406851).
2-Oxobutanoate <=> (S)-2-Aminobutanoate. (S)-2-Aminobutanoate + 2-Oxoglutarate <=> 2-Oxobutanoate + L-Glutamate (R10991, EC 2.6.1.42). Catalysed by branched-chain amino acid aminotransferase: bcat2 (133414421).
(S)-2-Aminobutanoate => gamma-L-Glutamyl-L-2-aminobutyrate. ATP + L-Glutamate + (S)-2-Aminobutanoate <=> ADP + Orthophosphate + gamma-L-Glutamyl-L-2-aminobutyrate (R10993, EC 6.3.2.2). Catalysed by glutamate---cysteine ligase catalytic subunit: gclc (133409889); glutamate---cysteine ligase regulatory subunit: gclm (133405905).
gamma-L-Glutamyl-L-2-aminobutyrate => Ophthalmate. ATP + gamma-L-Glutamyl-L-2-aminobutyrate + Glycine <=> ADP + Orthophosphate + Ophthalmate (R10994, EC 6.3.2.3). Catalysed by glutathione synthase: 133404631, 133406420.
2-Oxobutanoate <=> (S)-2-Aminobutanoate. L-Alanine + 2-Oxobutanoate <=> Pyruvate + (S)-2-Aminobutanoate (R10992, EC 2.6.1.44). Catalysed by alanine-glyoxylate transaminase / (R)-3-amino-2-methylpropionate-pyruvate transaminase: agxt2 (133413800).
L-Cysteine <=> Pyruvate. L-Cysteine + H2O <=> Hydrogen sulfide + Pyruvate + Ammonia (R00782, EC 4.4.1.1, 4.4.1.13). Catalysed by kynurenine---oxoglutarate transaminase / cysteine-S-conjugate beta-lyase / glutamine---phenylpyruvate transaminase: 133406094, 133406551; cystathionine gamma-lyase: 133406225.
L-Cysteine => 3-Sulfino-L-alanine. L-Cysteine + Oxygen <=> 3-Sulfino-L-alanine (R00893, EC 1.13.11.20). Catalysed by cysteine dioxygenase: cdo1 (133400586).
3-Sulfino-L-alanine => 3-Sulfinylpyruvate. 3-Sulfino-L-alanine + 2-Oxoglutarate <=> 3-Sulfinylpyruvate + L-Glutamate (R02619, EC 2.6.1.1). Catalysed by aspartate aminotransferase, cytoplasmic: 133404425, got1 (133409615); aspartate aminotransferase, mitochondrial: 133396154.
L-Cysteine <=> Mercaptopyruvate. L-Cysteine + 2-Oxoglutarate <=> Mercaptopyruvate + L-Glutamate (R00895, EC 2.6.1.3). Catalysed by cysteine transaminase: zgc:110843 (133407639).
Mercaptopyruvate => 3-Mercaptolactate. 3-Mercaptolactate + NAD+ <=> Mercaptopyruvate + NADH + H+ (R03104, EC 1.1.1.27). Catalysed by L-lactate dehydrogenase: ldhba (133397127), ldha (133403098).
Mercaptopyruvate => Pyruvate. Mercaptopyruvate + Thioredoxin <=> Hydrogen sulfide + Pyruvate + Thioredoxin disulfide (R03105, EC 2.8.1.2). Catalysed by thiosulfate/3-mercaptopyruvate sulfurtransferase: 133404434, 133415251, 133415252.
L-Cysteine <=> Mercaptopyruvate. L-Cysteine + 2-Oxoglutarate <=> Mercaptopyruvate + Glutamate (R00896, EC 2.6.1.1). Catalysed by aspartate aminotransferase, cytoplasmic: 133404425, got1; aspartate aminotransferase, mitochondrial: 133396154.
L-Cysteate <=> 3-Sulfopyruvate. L-Cysteate + 2-Oxoglutarate <=> 3-Sulfopyruvate + L-Glutamate (R02433, EC 2.6.1.1). Catalysed by aspartate aminotransferase, cytoplasmic: 133404425, got1; aspartate aminotransferase, mitochondrial: 133396154.
L-Cystine => Thiocysteine. L-Cystine + H2O <=> Pyruvate + Ammonia + Thiocysteine (R02408, EC 4.4.1.1, 4.4.1.13). Catalysed by kynurenine---oxoglutarate transaminase / cysteine-S-conjugate beta-lyase / glutamine---phenylpyruvate transaminase: 133406094, 133406551; cystathionine gamma-lyase: 133406225.
O-Phospho-L-serine <=> 3-Phosphonooxypyruvate. O-Phospho-L-serine + 2-Oxoglutarate <=> 3-Phosphonooxypyruvate + L-Glutamate (R04173, EC 2.6.1.52). Catalysed by phosphoserine aminotransferase: psat1 (133400614).
3-Phosphonooxypyruvate <=> 3-Phospho-D-glycerate. 3-Phospho-D-glycerate + NAD+ <=> 3-Phosphonooxypyruvate + NADH + H+ (R01513, EC 1.1.1.95). Catalysed by D-3-phosphoglycerate dehydrogenase / 2-oxoglutarate reductase: phgdh (133410521).
(2R)-3-Sulfolactate <=> 3-Sulfopyruvate. (2R)-3-Sulfolactate + NAD+ <=> 3-Sulfopyruvate + NADH + H+ (R07136, EC 1.1.1.37). Catalysed by malate dehydrogenase: 133403968, mdh1ab (133409563); malate dehydrogenase: mdh2 (133401222).

[Modules complete in this genome]
Methionine degradation (M00035)
Methionine salvage pathway (M00034)
Cysteine biosynthesis, homocysteine + serine => cysteine (M00338)
